Protein pupylation in Occultella aeris

Class: Protein modification. Proteins placed by automatic annotation (unreviewed entries).

Other members. Genes: pafA (HALOF300_04565, A0A7M4DQX4)
